Propanoate metabolism - Stenotrophomonas lactitubi
KEGG pathway slab00640
Organism: Stenotrophomonas lactitubi (Prokaryotes > Bacteria > other Gammaproteobacteria > Stenotrophomonas)
Projected from a reference pathway through KEGG orthologs, so not all of it need apply to this organism.
Only part of this genome's gene assignments is listed here.
Class: Metabolism > Carbohydrate metabolism

Methylcitrate cycle (module M00982, complete in this genome):
(1) Oxaloacetate + Propanoyl-CoA <=> 2-Methylcitrate. 2-Methylcitrate + CoA <=> Propanoyl-CoA + Oxaloacetate + H2O (R00931, EC 2.3.3.5). Catalysed by 2-methylcitrate synthase: prpC (AB9L18_05175).
(2) 2-Methylcitrate => 2-Methyl-trans-aconitate. 2-Methylcitrate <=> 2-Methyl-trans-aconitate + H2O (R11263, EC 4.2.1.117). Catalysed by 2-methylcitrate dehydratase (2-methyl-trans-aconitate forming): acnD (AB9L18_05180).
(3) 2-Methyl-trans-aconitate <=> (Z)-But-2-ene-1,2,3-tricarboxylate (R11264, EC 5.3.3.-). Catalysed by 2-methylaconitate isomerase: prpF (AB9L18_05195).
(4) (Z)-But-2-ene-1,2,3-tricarboxylate <=> (2S,3R)-3-Hydroxybutane-1,2,3-tricarboxylate. (2S,3R)-3-Hydroxybutane-1,2,3-tricarboxylate <=> (Z)-But-2-ene-1,2,3-tricarboxylate + H2O (R04425, EC 4.2.1.99). Catalysed by aconitate hydratase 2 / 2-methylisocitrate dehydratase: acnB (AB9L18_10955); aconitate hydratase A / 2-methylisocitrate dehydratase: acnA (AB9L18_10975).
(5) (2S,3R)-3-Hydroxybutane-1,2,3-tricarboxylate <=> Succinate. (2S,3R)-3-Hydroxybutane-1,2,3-tricarboxylate <=> Pyruvate + Succinate (R00409, EC 4.1.3.30). Catalysed by isocitrate/methylisocitrate lyase: aceA (AB9L18_19450); methylisocitrate lyase: prpB (AB9L18_05170).
(6) Succinate => Fumarate. Quinone + Succinate <=> Hydroquinone + Fumarate (R02164, EC 1.3.5.1). Catalysed by succinate dehydrogenase flavoprotein subunit: sdhA (AB9L18_12505); succinate dehydrogenase iron-sulfur subunit: AB9L18_12500; succinate dehydrogenase cytochrome b subunit: sdhC (AB9L18_12515); succinate dehydrogenase membrane anchor subunit: sdhD (AB9L18_12510).
(7) Fumarate => (S)-Malate. Reaction R01082.
(8) (S)-Malate => Oxaloacetate. (S)-Malate + Quinone <=> Oxaloacetate + Hydroquinone (R00361, EC 1.1.5.4). Catalysed by malate dehydrogenase (quinone): mqo (AB9L18_14885).

Further reactions:
  Propenoyl-CoA <=> 3-Hydroxypropionyl-CoA. 3-Hydroxypropionyl-CoA <=> Propenoyl-CoA + H2O (R03045, EC 4.2.1.17). Catalysed by 3-hydroxyacyl-CoA dehydrogenase / enoyl-CoA hydratase / 3-hydroxybutyryl-CoA epimerase: AB9L18_05410.
  3-Oxopropanoate => Acetyl-CoA. 3-Oxopropanoate + CoA + NAD+ <=> Acetyl-CoA + CO2 + NADH + H+ (R00705, EC 1.2.1.18, 1.2.1.27). Catalysed by malonate-semialdehyde dehydrogenase (acetylating) / methylmalonate-semialdehyde dehydrogenase: AB9L18_19290.
  3-Oxopropanoate => Acetyl-CoA. 3-Oxopropanoate + CoA + NADP+ <=> Acetyl-CoA + CO2 + NADPH + H+ (R00706, EC 1.2.1.18). Catalysed by malonate-semialdehyde dehydrogenase (acetylating) / methylmalonate-semialdehyde dehydrogenase: AB9L18_19290.
  Propanoyl-CoA <=> Propionyladenylate. Propionyladenylate + CoA <=> AMP + Propanoyl-CoA (R00926, EC 6.2.1.17). Catalysed by propionyl-CoA synthetase: prpE (AB9L18_16280).
  Propionyladenylate <=> Propanoate. ATP + Propanoate <=> Diphosphate + Propionyladenylate (R01354, EC 6.2.1.17). Catalysed by propionyl-CoA synthetase: prpE.
  Thiamin diphosphate + 2-Oxobutanoate => 2-(alpha-Hydroxypropyl)thiamine diphosphate. 2-Oxobutanoate + Thiamin diphosphate <=> 2-(alpha-Hydroxypropyl)thiamine diphosphate + CO2 (R10996, EC 1.2.4.4). Catalysed by 2-oxoisovalerate dehydrogenase E1 component subunit alpha: pdhA (AB9L18_01530); 2-oxoisovalerate dehydrogenase E1 component: AB9L18_07255.
  2-(alpha-Hydroxypropyl)thiamine diphosphate + Enzyme N6-(lipoyl)lysine <=> Enzyme N6-(S-propyldihydrolipoyl)lysine + Thiamin diphosphate (R10997, EC 1.2.4.4). Catalysed by 2-oxoisovalerate dehydrogenase E1 component subunit alpha: pdhA; 2-oxoisovalerate dehydrogenase E1 component: AB9L18_07255.
  Enzyme N6-(dihydrolipoyl)lysine => Enzyme N6-(lipoyl)lysine. Enzyme N6-(dihydrolipoyl)lysine + NAD+ <=> Enzyme N6-(lipoyl)lysine + NADH + H+ (R07618, EC 1.8.1.4). Catalysed by dihydrolipoyl dehydrogenase: lpdA (AB9L18_02665), lpdA (AB9L18_07300).
  3-Oxopropanoate <=> beta-Alanine. L-Alanine + 3-Oxopropanoate <=> Pyruvate + beta-Alanine (R00907, EC 2.6.1.18). Catalysed by beta-alanine--pyruvate transaminase: AB9L18_13560.
  Acetyl-CoA => Malonyl-CoA. ATP + Acetyl-CoA + HCO3- <=> ADP + Orthophosphate + Malonyl-CoA (R00742, EC 6.4.1.2). Catalysed by acetyl-CoA carboxylase, biotin carboxylase subunit: accC (AB9L18_02035); acetyl-CoA carboxylase carboxyl transferase subunit alpha: AB9L18_13970; acetyl-CoA carboxylase carboxyl transferase subunit beta: accD (AB9L18_06220); acetyl-CoA carboxylase biotin carboxyl carrier protein: accB (AB9L18_02040).
  (S)-Methylmalonate semialdehyde => Propanoyl-CoA. (S)-Methylmalonate semialdehyde + CoA + NAD+ <=> Propanoyl-CoA + CO2 + NADH + H+ (R00935, EC 1.2.1.27). Catalysed by malonate-semialdehyde dehydrogenase (acetylating) / methylmalonate-semialdehyde dehydrogenase: AB9L18_19290.
  Succinate <=> Succinyl-CoA. ATP + Succinate + CoA <=> ADP + Orthophosphate + Succinyl-CoA (R00405, EC 6.2.1.5). Catalysed by succinyl-CoA synthetase alpha subunit: sucD (AB9L18_04425); succinyl-CoA synthetase beta subunit: sucC (AB9L18_04420).

Modules complete in this genome:
  Methylcitrate cycle (M00982)
